Riboflavin biosynthesis in Streptomyces ferrugineus

Class: Cofactor biosynthesis. Proteins placed by automatic annotation (unreviewed entries).

Sub-pathway: 2-hydroxy-3-oxobutyl phosphate from D-ribulose 5-phosphate
Step 1 of 1: 3,4-dihydroxy-2-butanone-4-phosphate synthase (EC 4.1.99.12); GTP cyclohydrolase II (EC 3.5.4.25). Genes: ribBA (IM697_15530, A0A7M2SVX5)
  D-ribulose 5-phosphate = (2S)-2-hydroxy-3-oxobutyl phosphate + formate + H(+) [RHEA:18457]
  GTP + 4 H2O = 2,5-diamino-6-hydroxy-4-(5-phosphoribosylamino)-pyrimidine + formate + 2 phosphate + 3 H(+) [RHEA:23704]

Sub-pathway: 5-amino-6-(D-ribitylamino)uracil from GTP
Step 1 of 4: GTP cyclohydrolase II (EC 3.5.4.25). Genes: ribA (IM697_29440, A0A7M2SD62), ribA (IM697_34220, A0A7M2SI01), ribA (IM697_02525, A0A7M2SM60)
  GTP + 4 H2O = 2,5-diamino-6-hydroxy-4-(5-phosphoribosylamino)-pyrimidine + formate + 2 phosphate + 3 H(+) [RHEA:23704]
Step 2 of 4: diaminohydroxyphosphoribosylaminopyrimidine deaminase (EC 3.5.4.26); 5-amino-6-(5-phosphoribosylamino)uracil reductase (EC 1.1.1.193). Genes: IM697_02535 (A0A7M2SZH5)
  2,5-diamino-6-hydroxy-4-(5-phosphoribosylamino)-pyrimidine + H2O + H(+) = 5-amino-6-(5-phospho-D-ribosylamino)uracil + NH4(+) [RHEA:21868]
  5-amino-6-(5-phospho-D-ribitylamino)uracil + NADP(+) = 5-amino-6-(5-phospho-D-ribosylamino)uracil + NADPH + H(+) [RHEA:17845]

Sub-pathway: riboflavin from 2-hydroxy-3-oxobutyl phosphate and 5-amino-6-(D-ribitylamino)uracil
Step 1 of 2: 6,7-dimethyl-8-ribityllumazine synthase (EC 2.5.1.78). Genes: ribH (IM697_15535, A0A7M2STV9)
  (2S)-2-hydroxy-3-oxobutyl phosphate + 5-amino-6-(D-ribitylamino)uracil = 6,7-dimethyl-8-(1-D-ribityl)lumazine + phosphate + 2 H2O + H(+) [RHEA:26152]
